Organism: Shewanella loihica PV-4. Proteins placed by automatic annotation (unreviewed entries).

Sub-pathway: (S)-tetrahydrodipicolinate from L-aspartate
Step 1 of 4: aspartate kinase (EC 2.7.2.4). Genes: Shew_0779 (A3QB03)
  L-aspartate + ATP = 4-phospho-L-aspartate + ADP [RHEA:23776]
Step 1 of 4: aspartate kinase (EC 2.7.2.4); homoserine dehydrogenase (EC 1.1.1.3). Genes: Shew_0521 (A3QA95), Shew_1079 (A3QBV2)
  L-aspartate + ATP = 4-phospho-L-aspartate + ADP [RHEA:23776]
  L-homoserine + NAD(+) = L-aspartate 4-semialdehyde + NADH + H(+) [RHEA:15757]
  L-homoserine + NADP(+) = L-aspartate 4-semialdehyde + NADPH + H(+) [RHEA:15761]
Step 2 of 4: aspartate-semialdehyde dehydrogenase (EC 1.2.1.11). Genes: asd (Shew_2308, A3QFC6)
  L-aspartate 4-semialdehyde + phosphate + NADP(+) = 4-phospho-L-aspartate + NADPH + H(+) [RHEA:24284]
Step 3 of 4: 4-hydroxy-tetrahydrodipicolinate synthase (EC 4.3.3.7). Genes: dapA (Shew_1848, A3QE16), Shew_2362 (A3QFI0)
  L-aspartate 4-semialdehyde + pyruvate = (2S,4S)-4-hydroxy-2,3,4,5-tetrahydrodipicolinate + H2O + H(+) [RHEA:34171]

Sub-pathway: L-lysine from DL-2,6-diaminopimelate
Step 1 of 1: diaminopimelate decarboxylase (EC 4.1.1.20). Genes: lysA (Shew_0322, A3Q9P6)
  meso-2,6-diaminopimelate + H(+) = L-lysine + CO2 [RHEA:15101]

Pathway: L-lysine biosynthesis via DAP pathway (amino-acid biosynthesis) in Shewanella loihica PV-4.
